Fatty acid biosynthesis in Lysobacter dokdonensis DS-58

Class: Lipid metabolism. Proteins placed by automatic annotation (unreviewed entries).

Member: enoyl-[acyl-carrier-protein] reductase (NADH) (EC 1.3.1.9). Genes: LF41_223 (A0A0A2WFK3)
  a 2,3-saturated acyl-[ACP] + NAD(+) = a (2E)-enoyl-[ACP] + NADH + H(+) [RHEA:10240]
Member: beta-ketoacyl-[acyl-carrier-protein] synthase III (EC 2.3.1.180). Genes: fabH (LF41_192, A0A0A2WJQ6)
  malonyl-[ACP] + acetyl-CoA + H(+) = 3-oxobutanoyl-[ACP] + CO2 + CoA [RHEA:12080]
Member: 3-hydroxyacyl-[acyl-carrier-protein] dehydratase (EC 4.2.1.59); trans-2-decenoyl-[acyl-carrier-protein] isomerase (EC 5.3.3.14). Genes: fabA (LF41_767, A0A0A2WJ89)
  a (3R)-hydroxyacyl-[ACP] = a (2E)-enoyl-[ACP] + H2O [RHEA:13097]
  (3R)-hydroxydecanoyl-[ACP] = (2E)-decenoyl-[ACP] + H2O [RHEA:41860]
  (2E)-decenoyl-[ACP] = (3Z)-decenoyl-[ACP] [RHEA:23568]
Member: 3-oxoacyl-[acyl-carrier-protein] reductase (EC 1.1.1.100). Genes: LF41_190 (A0A0A2WL04)
  a (3R)-hydroxyacyl-[ACP] + NADP(+) = a 3-oxoacyl-[ACP] + NADPH + H(+) [RHEA:17397]
Member: beta-ketoacyl-[acyl-carrier-protein] synthase I (EC 2.3.1.41). Genes: LF41_768 (A0A0A2WND1)
  a fatty acyl-[ACP] + malonyl-[ACP] + H(+) = a 3-oxoacyl-[ACP] + holo-[ACP] + CO2 [RHEA:22836]
  (3Z)-decenoyl-[ACP] + malonyl-[ACP] + H(+) = 3-oxo-(5Z)-dodecenoyl-[ACP] + holo-[ACP] + CO2 [RHEA:54940]
Member: beta-ketoacyl-[acyl-carrier-protein] synthase I (EC 2.3.1.41); beta-ketoacyl-[acyl-carrier-protein] synthase II (EC 2.3.1.179). Genes: LF41_188 (A0A0A2WGP1)
  a fatty acyl-[ACP] + malonyl-[ACP] + H(+) = a 3-oxoacyl-[ACP] + holo-[ACP] + CO2 [RHEA:22836]
  (9Z)-hexadecenoyl-[ACP] + malonyl-[ACP] + H(+) = 3-oxo-(11Z)-octadecenoyl-[ACP] + holo-[ACP] + CO2 [RHEA:55040]
Other members. Genes: LF41_1600 (A0A0A2WJ11), LF41_3114 (A0A0A2WK37), acpP (LF41_189, A0A0A2X144)
